External stimuli response > pathogen > effector-triggered immunity (ETI) network > TNL-mediated effector-triggered immunity
Hordeum vulgare, MapMan bin assignment (PLAZA 5.0)

Identifier: 26.9.2.1
Parent bin: External stimuli response > pathogen > effector-triggered immunity (ETI) network
Child terms with annotated genes: External stimuli response > pathogen > effector-triggered immunity (ETI) network > TNL-mediated effector-triggered immunity > regulatory protein (ADR) (1)

External stimuli response > pathogen > effector-triggered immunity (ETI) network > TNL-mediated effector-triggered immunity > regulatory protein (ADR) (1):
Horvu_MOREX_5H01G113200
